A KEGG organism pathway
Organism: Corynebacterium minutissimum (Prokaryotes > Bacteria > Actinomycetota > Corynebacterium)
The steps and any description are KEGG's general ones. This genome's genes are matched to them by orthology.

Reactions:
  L-Glutamate => L-Glutamyl 5-phosphate. ATP + L-Glutamate <=> ADP + L-Glutamyl 5-phosphate (R00239, EC 2.7.2.11). Catalysed by glutamate 5-kinase: proB (NCTC10288_00575).
  L-Glutamyl 5-phosphate => L-Glutamate 5-semialdehyde. L-Glutamate 5-semialdehyde + Orthophosphate + NADP+ <=> L-Glutamyl 5-phosphate + NADPH + H+ (R03313, EC 1.2.1.41). Catalysed by glutamate-5-semialdehyde dehydrogenase: proA (NCTC10288_00580).

This pathway is Carbapenem biosynthesis - Corynebacterium minutissimum.
KEGG pathway cmin00332
Class: Metabolism > Biosynthesis of other secondary metabolites
